Mycobactin biosynthesis in Kitasatospora setae KM-6054

Class: Siderophore biosynthesis. Proteins placed by automatic annotation (unreviewed entries).

Other members. Genes: KSE_53810 (E4NI26)
